# Protein translocation > nucleus > nucleocytoplasmic transport > cargo receptor activities > import karyopherin (IMB1)

Organism: Brassica oleracea
Source: MapMan bin assignment (PLAZA 5.0)

Genes assigned to this bin (2):
- BolC5t34547H
- BolC9t57212H

Identifier: 23.5.1.2.2
Parent bin: Protein translocation > nucleus > nucleocytoplasmic transport > cargo receptor activities
